# Propanoate metabolism - Bradyrhizobium brasilense CB627
KEGG pathway bbra00640
Organism: Bradyrhizobium brasilense CB627 (Prokaryotes > Bacteria > Alphaproteobacteria > Bradyrhizobium)
Genes are placed on KEGG's reference pathway by orthology. The organism may not use every step.
Class: Metabolism > Carbohydrate metabolism

Propanoyl-CoA metabolism, propanoyl-CoA => succinyl-CoA (module M00741, complete in this genome)
1) Propanoyl-CoA => (S)-Methylmalonyl-CoA. ATP + Propanoyl-CoA + HCO3- <=> ADP + Orthophosphate + (S)-Methylmalonyl-CoA (R01859, EC 6.4.1.3). Catalysed by propionyl-CoA carboxylase alpha subunit: QA636_11765, QA636_19875; propionyl-CoA carboxylase beta subunit: QA636_11760, QA636_19540; acetyl-CoA/propionyl-CoA/long-chain acyl-CoA carboxylase, biotin carboxylase, biotin carboxyl carrier protein: QA636_33780.
2) (S)-Methylmalonyl-CoA <=> (R)-Methylmalonyl-CoA. (R)-Methylmalonyl-CoA <=> (S)-Methylmalonyl-CoA (R02765, EC 5.1.99.1). Catalysed by methylmalonyl-CoA/ethylmalonyl-CoA epimerase: mce (QA636_21565).
3) (R)-Methylmalonyl-CoA <=> Succinyl-CoA (R00833, EC 5.4.99.2). Catalysed by methylmalonyl-CoA mutase: QA636_30065, scpA (QA636_30075).

Further reactions
  Propanoyl-CoA <=> Propenoyl-CoA. Electron-transferring flavoprotein + Propanoyl-CoA <=> Reduced electron-transferring flavoprotein + Propenoyl-CoA (R04432, EC 1.3.8.1). Catalysed by butyryl-CoA dehydrogenase: QA636_11970.
  Propenoyl-CoA <=> 3-Hydroxypropionyl-CoA. 3-Hydroxypropionyl-CoA <=> Propenoyl-CoA + H2O (R03045, EC 4.2.1.17). Catalysed by enoyl-CoA hydratase: QA636_30150; 3-hydroxyacyl-CoA dehydrogenase / enoyl-CoA hydratase / 3-hydroxybutyryl-CoA epimerase: QA636_09320, QA636_39990.
  3-Oxopropanoate => Acetyl-CoA. 3-Oxopropanoate + CoA + NAD+ <=> Acetyl-CoA + CO2 + NADH + H+ (R00705, EC 1.2.1.18, 1.2.1.27). Catalysed by malonate-semialdehyde dehydrogenase (acetylating) / methylmalonate-semialdehyde dehydrogenase: QA636_26200, QA636_35235.
  3-Oxopropanoate => Acetyl-CoA. 3-Oxopropanoate + CoA + NADP+ <=> Acetyl-CoA + CO2 + NADPH + H+ (R00706, EC 1.2.1.18). Catalysed by malonate-semialdehyde dehydrogenase (acetylating) / methylmalonate-semialdehyde dehydrogenase: QA636_26200, QA636_35235.
  (Z)-But-2-ene-1,2,3-tricarboxylate <=> (2S,3R)-3-Hydroxybutane-1,2,3-tricarboxylate. (2S,3R)-3-Hydroxybutane-1,2,3-tricarboxylate <=> (Z)-But-2-ene-1,2,3-tricarboxylate + H2O (R04425, EC 4.2.1.99). Catalysed by aconitate hydratase A / 2-methylisocitrate dehydratase: acnA (QA636_02075).
  (2S,3R)-3-Hydroxybutane-1,2,3-tricarboxylate <=> Succinate. (2S,3R)-3-Hydroxybutane-1,2,3-tricarboxylate <=> Pyruvate + Succinate (R00409, EC 4.1.3.30). Catalysed by isocitrate/methylisocitrate lyase: QA636_32900.
  Propanoyl-CoA <=> Propionyladenylate. Propionyladenylate + CoA <=> AMP + Propanoyl-CoA (R00926, EC 6.2.1.1, 6.2.1.17). Catalysed by acetyl-CoA synthetase: acs (QA636_01425), QA636_26180, QA636_36765; propionyl-CoA synthetase: QA636_39095.
  Propionyladenylate <=> Propanoate. ATP + Propanoate <=> Diphosphate + Propionyladenylate (R01354, EC 6.2.1.1, 6.2.1.17). Catalysed by acetyl-CoA synthetase: acs, QA636_26180, QA636_36765; propionyl-CoA synthetase: QA636_39095.
  Propanoyl phosphate <=> Propanoyl-CoA. Propanoyl-CoA + Orthophosphate <=> Propanoyl phosphate + CoA (R00921, EC 2.3.1.8). Catalysed by phosphate acetyltransferase: QA636_15270.
  Thiamin diphosphate + 2-Oxobutanoate => 2-(alpha-Hydroxypropyl)thiamine diphosphate. 2-Oxobutanoate + Thiamin diphosphate <=> 2-(alpha-Hydroxypropyl)thiamine diphosphate + CO2 (R10996, EC 1.2.4.4). Catalysed by 2-oxoisovalerate dehydrogenase E1 component subunit alpha: pdhA (QA636_17970); 2-oxoisovalerate dehydrogenase E1 component subunit beta: QA636_17975.
  2-(alpha-Hydroxypropyl)thiamine diphosphate + Enzyme N6-(lipoyl)lysine <=> Enzyme N6-(S-propyldihydrolipoyl)lysine + Thiamin diphosphate (R10997, EC 1.2.4.4). Catalysed by 2-oxoisovalerate dehydrogenase E1 component subunit alpha: pdhA; 2-oxoisovalerate dehydrogenase E1 component subunit beta: QA636_17975.
  Enzyme N6-(S-propyldihydrolipoyl)lysine => Enzyme N6-(dihydrolipoyl)lysine + Propanoyl-CoA. Propanoyl-CoA + Enzyme N6-(dihydrolipoyl)lysine <=> CoA + Enzyme N6-(S-propyldihydrolipoyl)lysine (R10998, EC 2.3.1.168). Catalysed by 2-oxoisovalerate dehydrogenase E2 component (dihydrolipoyl transacylase): QA636_17980.
  Enzyme N6-(dihydrolipoyl)lysine => Enzyme N6-(lipoyl)lysine. Enzyme N6-(dihydrolipoyl)lysine + NAD+ <=> Enzyme N6-(lipoyl)lysine + NADH + H+ (R07618, EC 1.8.1.4). Catalysed by dihydrolipoyl dehydrogenase: lpdA (QA636_02155), lpdA (QA636_22030).
  Propanoate <=> Propanoyl-CoA. Acetyl-CoA + Propanoate <=> Acetate + Propanoyl-CoA (R00928, EC 2.8.3.1). Catalysed by propionate CoA-transferase: QA636_11930.
  Propanoate <=> Propanoyl phosphate. ATP + Propanoate <=> ADP + Propanoyl phosphate (R01353, EC 2.7.2.1). Catalysed by acetate kinase: QA636_15275, QA636_22440.
  Propenoyl-CoA => Propanoyl-CoA. Propanoyl-CoA + NADP+ <=> Propenoyl-CoA + NADPH + H+ (R00919, EC 1.3.1.-). Catalysed by acrylyl-CoA reductase (NADPH): QA636_12830.
  3-Oxopropanoate <=> beta-Alanine. L-Alanine + 3-Oxopropanoate <=> Pyruvate + beta-Alanine (R00907, EC 2.6.1.18). Catalysed by beta-alanine--pyruvate transaminase: QA636_11005.
  Acetyl-CoA => Malonyl-CoA. ATP + Acetyl-CoA + HCO3- <=> ADP + Orthophosphate + Malonyl-CoA (R00742, EC 6.4.1.2). Catalysed by acetyl-CoA carboxylase, biotin carboxylase subunit: accC (QA636_24170), QA636_28200; acetyl-CoA carboxylase carboxyl transferase subunit alpha: QA636_41695; acetyl-CoA carboxylase carboxyl transferase subunit beta: accD (QA636_00425); acetyl-CoA carboxylase biotin carboxyl carrier protein: accB (QA636_24165); acetyl-CoA/propionyl-CoA/long-chain acyl-CoA carboxylase, biotin carboxylase, biotin carboxyl carrier protein: QA636_33780.
  Malonyl-CoA => Acetyl-CoA. Malonyl-CoA <=> Acetyl-CoA + CO2 (R00233, EC 4.1.1.9). Catalysed by malonyl-CoA decarboxylase: QA636_07180, QA636_12655.
  (S)-Methylmalonate semialdehyde => Propanoyl-CoA. (S)-Methylmalonate semialdehyde + CoA + NAD+ <=> Propanoyl-CoA + CO2 + NADH + H+ (R00935, EC 1.2.1.27). Catalysed by malonate-semialdehyde dehydrogenase (acetylating) / methylmalonate-semialdehyde dehydrogenase: QA636_26200, QA636_35235.
  Succinate <=> Succinyl-CoA. ATP + Succinate + CoA <=> ADP + Orthophosphate + Succinyl-CoA (R00405, EC 6.2.1.5). Catalysed by succinyl-CoA synthetase alpha subunit: sucD (QA636_02135); succinyl-CoA synthetase beta subunit: sucC (QA636_02125).
  (S)-Lactate <=> Lactoyl-CoA. Lactoyl-CoA + Propanoate <=> (S)-Lactate + Propanoyl-CoA (R01449, EC 2.8.3.1). Catalysed by propionate CoA-transferase: QA636_11930.

Compounds on the reference map, across all species
Acetyl-CoA; Succinate; Thiamin diphosphate; Malonyl-CoA; Succinyl-CoA; beta-Alanine; Propanoyl-CoA; 2-Oxobutanoate; Glycerone phosphate; Propanoate; (S)-Lactate; 3-Oxopropanoate; (S)-Lactaldehyde; Propanal; Acrylic acid; Methylglyoxal; Propane-1,2-diol; (S)-Methylmalonyl-CoA; Propynoate; Lactoyl-CoA; Propenoyl-CoA; 3-Hydroxypropanoate; (R)-Methylmalonyl-CoA; Methylmalonate; 2-Methylcitrate; beta-Alanyl-CoA; Propanoyl phosphate; (Z)-But-2-ene-1,2,3-tricarboxylate; (2S,3R)-3-Hydroxybutane-1,2,3-tricarboxylate; Hydroxyacetone; 3-Hydroxypropionyl-CoA; Propane-1-ol; Propionyladenylate; 2-Hydroxybutanoic acid; 3-Oxopropionyl-CoA; (S)-Methylmalonate semialdehyde; Enzyme N6-(lipoyl)lysine; Enzyme N6-(dihydrolipoyl)lysine; 2-(alpha-Hydroxypropyl)thiamine diphosphate; Enzyme N6-(S-propyldihydrolipoyl)lysine; 2-Methyl-trans-aconitate

Modules complete in this genome
  Propanoyl-CoA metabolism, propanoyl-CoA => succinyl-CoA (M00741)

Related pathways
  Glycolysis / Gluconeogenesis; Citrate cycle (TCA cycle); Glycine, serine and threonine metabolism; Cysteine and methionine metabolism; Valine, leucine and isoleucine degradation; beta-Alanine metabolism; Pyruvate metabolism; C5-Branched dibasic acid metabolism; Pantothenate and CoA biosynthesis
